Regulon: Aqcoe1G129600 targets
Species: Aquilegia coerulea
Database: PlantRegMap
Method: promoter scan with the factor's binding motif, no further support

Genes with the motif in their promoter (234):
Aqcoe1155s0001, Aqcoe1G004600, Aqcoe1G006200, Aqcoe1G016500, Aqcoe1G016600, Aqcoe1G017900, Aqcoe1G018200, Aqcoe1G055100, Aqcoe1G060400, Aqcoe1G091800, Aqcoe1G128100, Aqcoe1G131300, Aqcoe1G140000, Aqcoe1G159100, Aqcoe1G163400, Aqcoe1G163500, Aqcoe1G186500, Aqcoe1G191900, Aqcoe1G192200, Aqcoe1G194600, Aqcoe1G203700, Aqcoe1G204400, Aqcoe1G216500, Aqcoe1G240000, Aqcoe1G241500,
Aqcoe1G268200, Aqcoe1G299400, Aqcoe1G318300, Aqcoe1G318500, Aqcoe1G319200, Aqcoe1G342600, Aqcoe1G343400, Aqcoe1G358900, Aqcoe1G360000, Aqcoe1G364800, Aqcoe1G371300, Aqcoe1G374200, Aqcoe1G387100, Aqcoe1G401000, Aqcoe1G437200, Aqcoe1G439100, Aqcoe1G458400, Aqcoe1G470500, Aqcoe1G474400, Aqcoe1G502900, Aqcoe2G008800, Aqcoe2G022900, Aqcoe2G063500, Aqcoe2G138700, Aqcoe2G156300,
Aqcoe2G167500, Aqcoe2G204200, Aqcoe2G230500, Aqcoe2G258200, Aqcoe2G275000, Aqcoe2G298100, Aqcoe2G303800, Aqcoe2G322200, Aqcoe2G331400, Aqcoe2G331500, Aqcoe2G334300, Aqcoe2G340900, Aqcoe2G365200, Aqcoe2G368300, Aqcoe2G396600, Aqcoe2G403100, Aqcoe2G404900, Aqcoe2G429700, Aqcoe2G435500, Aqcoe3G000700, Aqcoe3G010400, Aqcoe3G015100, Aqcoe3G020200, Aqcoe3G036100, Aqcoe3G060100,
Aqcoe3G072000, Aqcoe3G072900, Aqcoe3G093400, Aqcoe3G113100, Aqcoe3G113200, Aqcoe3G139800, Aqcoe3G144700, Aqcoe3G146100, Aqcoe3G148300, Aqcoe3G159100, Aqcoe3G222900, Aqcoe3G233600, Aqcoe3G238400, Aqcoe3G244900, Aqcoe3G254400, Aqcoe3G254500, Aqcoe3G282400, Aqcoe3G294600, Aqcoe3G298400, Aqcoe3G314700, Aqcoe3G337700, Aqcoe3G344600, Aqcoe3G346900, Aqcoe3G365900, Aqcoe3G371300,
Aqcoe3G389600, Aqcoe3G405600, Aqcoe3G412200, Aqcoe3G412600, Aqcoe3G416800, Aqcoe3G441700, Aqcoe4G028800, Aqcoe4G033100, Aqcoe4G060800, Aqcoe4G061500, Aqcoe4G063200, Aqcoe4G064400, Aqcoe4G088300, Aqcoe4G165500, Aqcoe4G177700, Aqcoe4G205100, Aqcoe4G211000, Aqcoe4G216800, Aqcoe4G236400, Aqcoe4G238500, Aqcoe4G249600, Aqcoe4G268500, Aqcoe4G276300, Aqcoe4G277300, Aqcoe4G289900,
Aqcoe4G301700, Aqcoe4G306500, Aqcoe5G009200, Aqcoe5G029300, Aqcoe5G032400, Aqcoe5G038500, Aqcoe5G047100, Aqcoe5G053800, Aqcoe5G053900, Aqcoe5G059700, Aqcoe5G062600, Aqcoe5G063700, Aqcoe5G063800, Aqcoe5G080500, Aqcoe5G092200, Aqcoe5G095500, Aqcoe5G096900, Aqcoe5G102700, Aqcoe5G118600, Aqcoe5G118700, Aqcoe5G129000, Aqcoe5G137100, Aqcoe5G152300, Aqcoe5G153400, Aqcoe5G185600,
Aqcoe5G190200, Aqcoe5G204600, Aqcoe5G210600, Aqcoe5G238200, Aqcoe5G250600, Aqcoe5G260900, Aqcoe5G265500, Aqcoe5G267700, Aqcoe5G274400, Aqcoe5G278100, Aqcoe5G284400, Aqcoe5G299500, Aqcoe5G303600, Aqcoe5G318600, Aqcoe5G329000, Aqcoe5G346000, Aqcoe5G346900, Aqcoe5G358800, Aqcoe5G388800, Aqcoe5G408200, Aqcoe5G437400, Aqcoe5G471900, Aqcoe6G001800, Aqcoe6G014200, Aqcoe6G014300,
Aqcoe6G020900, Aqcoe6G036800, Aqcoe6G036900, Aqcoe6G042100, Aqcoe6G044900, Aqcoe6G064600, Aqcoe6G096100, Aqcoe6G135100, Aqcoe6G142000, Aqcoe6G144200, Aqcoe6G146900, Aqcoe6G148800, Aqcoe6G149000, Aqcoe6G154000, Aqcoe6G154600, Aqcoe6G174000, Aqcoe6G182400, Aqcoe6G191600, Aqcoe6G207500, Aqcoe6G216300, Aqcoe6G220900, Aqcoe6G235300, Aqcoe6G260500, Aqcoe6G266400, Aqcoe6G276300,
Aqcoe7G001400, Aqcoe7G029800, Aqcoe7G041000, Aqcoe7G051100, Aqcoe7G064400, Aqcoe7G097500, Aqcoe7G110800, Aqcoe7G111700, Aqcoe7G118500, Aqcoe7G130000, Aqcoe7G151700, Aqcoe7G168900, Aqcoe7G171900, Aqcoe7G175700, Aqcoe7G202700, Aqcoe7G207200, Aqcoe7G209300, Aqcoe7G213400, Aqcoe7G225000, Aqcoe7G256100, Aqcoe7G258300, Aqcoe7G259800, Aqcoe7G261800, Aqcoe7G269300, Aqcoe7G281100,
Aqcoe7G285500, Aqcoe7G291300, Aqcoe7G317300, Aqcoe7G319700, Aqcoe7G331700, Aqcoe7G363000, Aqcoe7G367300, Aqcoe7G390900, Aqcoe7G426200
